Organism: Ruegeria meonggei. Proteins placed by automatic annotation (unreviewed entries).

Sub-pathway: N-formimidoyl-L-glutamate from L-histidine
Step 1 of 3: histidine ammonia-lyase (EC 4.3.1.3). Genes: hutH (RUM8411_02977, A0A1X6ZT89)
  L-histidine = trans-urocanate + NH4(+) [RHEA:21232]
Step 2 of 3: urocanate hydratase (EC 4.2.1.49). Genes: hutU (RUM8411_02975, A0A1X6ZSP2)
  4-imidazolone-5-propanoate = trans-urocanate + H2O [RHEA:13101]
Step 3 of 3: imidazolonepropionase (EC 3.5.2.7). Genes: hutI (RUM8411_02978, A0A1X6ZT18)
  4-imidazolone-5-propanoate + H2O = N-formimidoyl-L-glutamate [RHEA:23660]

Pathway: L-histidine degradation into L-glutamate (amino-acid degradation) in Ruegeria meonggei.
